Pathway: Pyruvate metabolism - Tenacibaculum pacificus
KEGG pathway tpac00620
Organism: Tenacibaculum pacificus (Prokaryotes > Bacteria > Bacteroidota > Tenacibaculum)
Derived from the reference map by orthology, which does not show that the pathway is active here.
Class: Metabolism > Carbohydrate metabolism

[Pyruvate oxidation, pyruvate => acetyl-CoA (module M00307, complete in this genome)]
Step 1: Pyruvate + Thiamin diphosphate => 2-(alpha-Hydroxyethyl)thiamine diphosphate. Pyruvate + Thiamin diphosphate <=> 2-(alpha-Hydroxyethyl)thiamine diphosphate + CO2 (R00014, EC 1.2.4.1). Catalysed by pyruvate dehydrogenase E1 component subunit alpha: pdhA (PG913_10215); pyruvate dehydrogenase E1 component subunit beta: PG913_11395.
Step 2: 2-(alpha-Hydroxyethyl)thiamine diphosphate + Enzyme N6-(lipoyl)lysine <=> [Dihydrolipoyllysine-residue acetyltransferase] S-acetyldihydrolipoyllysine + Thiamin diphosphate (R03270, EC 1.2.4.1). Catalysed by pyruvate dehydrogenase E1 component subunit alpha: pdhA; pyruvate dehydrogenase E1 component subunit beta: PG913_11395.
Step 3: [Dihydrolipoyllysine-residue acetyltransferase] S-acetyldihydrolipoyllysine <=> Acetyl-CoA + Enzyme N6-(dihydrolipoyl)lysine. Acetyl-CoA + Enzyme N6-(dihydrolipoyl)lysine <=> CoA + [Dihydrolipoyllysine-residue acetyltransferase] S-acetyldihydrolipoyllysine (R02569, EC 2.3.1.12). Catalysed by pyruvate dehydrogenase E2 component (dihydrolipoyllysine-residue acetyltransferase): PG913_10220.
- Alternative to steps 1-3: Pyruvate => Acetyl-CoA. Pyruvate + CoA + NAD+ <=> Acetyl-CoA + CO2 + NADH + H+ (R00209, EC 1.2.1.104). Catalysed by pyruvate dehydrogenase E1 component subunit alpha: pdhA; pyruvate dehydrogenase E1 component subunit beta: PG913_11395; dihydrolipoyl dehydrogenase: lpdA (PG913_04650), lpdA (PG913_10380); pyruvate dehydrogenase E2 component (dihydrolipoyllysine-residue acetyltransferase): PG913_10220.
Step 4: Enzyme N6-(dihydrolipoyl)lysine <=> Enzyme N6-(lipoyl)lysine. Enzyme N6-(dihydrolipoyl)lysine + NAD+ <=> Enzyme N6-(lipoyl)lysine + NADH + H+ (R07618, EC 1.8.1.4). Catalysed by dihydrolipoyl dehydrogenase: lpdA.

[Phosphate acetyltransferase-acetate kinase pathway, acetyl-CoA => acetate (module M00579, complete in this genome)]
Step 1: Acetyl-CoA <=> Acetyl phosphate. Acetyl-CoA + Orthophosphate <=> CoA + Acetyl phosphate (R00230, EC 2.3.1.8). Catalysed by phosphate acetyltransferase: pta (PG913_02450).
Step 2: Acetyl phosphate <=> Acetate. ATP + Acetate <=> ADP + Acetyl phosphate (R00315, EC 2.7.2.1). Catalysed by acetate kinase: PG913_02455.

[Further reactions]
- (S)-Malate <=> Pyruvate + CO2. (S)-Malate + NADP+ <=> Pyruvate + CO2 + NADPH + H+ (R00216, EC 1.1.1.40). Catalysed by malate dehydrogenase (oxaloacetate-decarboxylating)(NADP+): PG913_00805.
- Oxaloacetate <=> (S)-Malate. (S)-Malate + NAD+ <=> Oxaloacetate + NADH + H+ (R00342, EC 1.1.1.37). Catalysed by malate dehydrogenase: mdh (PG913_10060).
- Phosphoenolpyruvate => Pyruvate. ATP + Pyruvate <=> ADP + Phosphoenolpyruvate (R00200, EC 2.7.1.40). Catalysed by pyruvate kinase: pyk (PG913_11885).
- Acetate <=> Acetyl adenylate. ATP + Acetate <=> Diphosphate + Acetyl adenylate (R00316, EC 6.2.1.1). Catalysed by acetyl-CoA synthetase: acs (PG913_03805).
- Acetyl adenylate <=> Acetyl-CoA. Acetyl adenylate + CoA <=> AMP + Acetyl-CoA (R00236, EC 6.2.1.1). Catalysed by acetyl-CoA synthetase: acs.
- Acetyl-CoA => Acetoacetyl-CoA. 2 Acetyl-CoA <=> CoA + Acetoacetyl-CoA (R00238, EC 2.3.1.9). Catalysed by acetyl-CoA C-acetyltransferase: PG913_10140.
- Acetyl-CoA => Malonyl-CoA. ATP + Acetyl-CoA + HCO3- <=> ADP + Orthophosphate + Malonyl-CoA (R00742, EC 6.4.1.2). Catalysed by acetyl-CoA carboxylase, biotin carboxylase subunit: accC (PG913_01480); acetyl-CoA carboxylase carboxyl transferase subunit alpha: PG913_06660; acetyl-CoA carboxylase carboxyl transferase subunit beta: accD (PG913_02330); acetyl-CoA carboxylase biotin carboxyl carrier protein: accB (PG913_01485).
- Acetyl-CoA => alpha-Isopropylmalate. alpha-Isopropylmalate + CoA <=> Acetyl-CoA + 3-Methyl-2-oxobutanoic acid + H2O (R01213, EC 2.3.3.13). Catalysed by 2-isopropylmalate synthase: PG913_07175.
- Oxaloacetate <=> Phosphoenolpyruvate. ATP + Oxaloacetate <=> ADP + Phosphoenolpyruvate + CO2 (R00341, EC 4.1.1.49). Catalysed by phosphoenolpyruvate carboxykinase (ATP): pckA (PG913_10600).
- Phosphoenolpyruvate => Pyruvate. Nucleoside triphosphate + Pyruvate <=> NDP + Phosphoenolpyruvate (R02320, EC 2.7.1.40). Catalysed by pyruvate kinase: pyk.
- Acetaldehyde <=> Acetate. Acetaldehyde + NAD+ + H2O <=> Acetate + NADH + H+ (R00710, EC 1.2.1.3). Catalysed by aldehyde dehydrogenase (NAD+): PG913_11240.
- (R)-S-Lactoylglutathione => (R)-Lactate. (R)-S-Lactoylglutathione + H2O <=> Glutathione + (R)-Lactate (R01736, EC 3.1.2.6). Catalysed by hydroxyacylglutathione hydrolase: PG913_11495.

[Compounds on the reference map, across all species]
Pyruvate; Acetyl-CoA; Acetate; Oxaloacetate; Succinate; Formate; Thiamin diphosphate; Phosphoenolpyruvate; Malonyl-CoA; Acetaldehyde; Fumarate; (S)-Malate; (S)-Lactate; Acetyl phosphate; (R)-Lactate; Acetoacetyl-CoA; (S)-Lactaldehyde; Ethanol; Methylglyoxal; (R)-Lactaldehyde; (R)-2-Hydroxybutane-1,2,4-tricarboxylate; (R)-2-Ethylmalate; alpha-Isopropylmalate; Acetylenedicarboxylate; (R)-S-Lactoylglutathione; 2-Hydroxyethylenedicarboxylate; 2-(alpha-Hydroxyethyl)thiamine diphosphate; Acetyl adenylate; 2-Propylmalate; Enzyme N6-(lipoyl)lysine; Enzyme N6-(dihydrolipoyl)lysine; [Dihydrolipoyllysine-residue acetyltransferase] S-acetyldihydrolipoyllysine

[Modules complete in this genome]
- Phosphate acetyltransferase-acetate kinase pathway, acetyl-CoA => acetate (M00579)
- Pyruvate oxidation, pyruvate => acetyl-CoA (M00307)

[Related pathways]
- Glycolysis / Gluconeogenesis; Citrate cycle (TCA cycle); Fatty acid biosynthesis; Alanine, aspartate and glutamate metabolism; Glycine, serine and threonine metabolism; Valine, leucine and isoleucine biosynthesis; Lysine biosynthesis; Glyoxylate and dicarboxylate metabolism; Propanoate metabolism; Butanoate metabolism; Nicotinate and nicotinamide metabolism
